GMP biosynthesis in Flavobacterium terrae

Class: Purine metabolism. Proteins placed by automatic annotation (unreviewed entries).

Sub-pathway: GMP from XMP (L-Gln route)
Step 1 of 1: GMP synthase (glutamine-hydrolyzing) (EC 6.3.5.2). Genes: guaA (SAMN05444363_2667, A0A1M6GKV7)
  XMP + L-glutamine + ATP + H2O = GMP + L-glutamate + AMP + diphosphate + 2 H(+) [RHEA:11680]
